Hydroxycinnamic acid serotonin amides biosynthesis

Organism: Arachis duranensis
Source: Plant Reactome R-ADU-1119344; GO: obsolete serotonin biosynthetic process from L-tryptophan (GO:0006587)

Inferred computationally, by protein orthology, from the curated rice pathway; names of forms and residue numbers follow that pathway's proteins.

Part of: Secondary metabolism

Steps in order:

Reaction 1: Aromatic-L-amino-acid decarboxylase
Equation: L-Trp -> CO2 + tryptamine
Takes place in: cytosol
Enzyme or catalyst: Homologues of Tryptophan decarboxylase (LOC_OS08G04560.1), aromatic-L-amino-acid decarboxylase activity (EC 4.1.1.28)
Where:
  L-Trp = L-tryptophan zwitterion
  Homologues of Tryptophan decarboxylase (LOC_OS08G04560.1) = any of Aradu.7MF12, Aradu.RR8PW
Leads to: step 2
Leads on, in another pathway, to: Strictosidine synthase (in Secologanin and strictosidine biosynthesis); tryptamine+H2O+O2->ammonia+indole acetaldehyde+H2O2 (in IAA biosynthesis I); tryptamine+O2+NADPH->N-hydroxyl-tryptamine+H2O+NADP+ (in IAA biosynthesis I)

Reaction 2: tryptamine+NAD(P)H+H++O2->serotonin+NAD(P)++H2
Equation: tryptamine + NAD(P)H + H+ + O2 -> 5HT + NAD(P)+ + H2
Takes place in: cytosol
Enzyme or catalyst: Homologues of Tryptamine 5-hydroxylase (LOC_OS07G19210.1), oxidoreductase activity, acting on paired donors, with incorporation or reduction of molecular oxygen, NAD(P)H as one donor, and incorporation of one atom of oxygen (EC 1.14.13)
Where:
  NAD(P)H = any of NADH, NADPH
  5HT = serotonin(1+)
  NAD(P)+ = any of NAD+, NADP+
  H2 = dihydrogen
  Homologues of Tryptamine 5-hydroxylase (LOC_OS07G19210.1) = any of Aradu.LBI05, Aradu.ZWA6F, Aradu.T5517, Aradu.PQW7I, Aradu.X7ZD5, Aradu.BYJ1W, Aradu.U7PY3, Aradu.K51ZU, Aradu.TJ0ZU, Aradu.AR0PR, Aradu.D8HZZ, Aradu.Q1D8Z, Aradu.M63CN, Aradu.RZ1DG, Aradu.9M8FI, Aradu.C4BQN, Aradu.4T5J3

Members (19): Aradu.4T5J3, Aradu.7MF12, Aradu.9M8FI, Aradu.AR0PR, Aradu.BYJ1W, Aradu.C4BQN, Aradu.D8HZZ, Aradu.K51ZU, Aradu.LBI05, Aradu.M63CN, Aradu.PQW7I, Aradu.Q1D8Z, Aradu.RR8PW, Aradu.RZ1DG, Aradu.T5517, Aradu.TJ0ZU, Aradu.U7PY3, Aradu.X7ZD5, Aradu.ZWA6F